5-phospho-alpha-D-ribose 1-diphosphate biosynthesis in Halorubrum tropicale

Class: Metabolic intermediate biosynthesis. Proteins placed by automatic annotation (unreviewed entries).

Sub-pathway: 5-phospho-alpha-D-ribose 1-diphosphate from D-ribose 5-phosphate (route I)
Step 1 of 1: ribose-phosphate diphosphokinase (EC 2.7.6.1). Genes: prs (AMR74_04505, A0A0M9ASW0)
  D-ribose 5-phosphate + ATP = 5-phospho-alpha-D-ribose 1-diphosphate + AMP + H(+) [RHEA:15609]
